5,6,7,8-tetrahydromethanopterin biosynthesis in Pyrococcus yayanosii CH1

Class: Cofactor biosynthesis. Proteins placed by automatic annotation (unreviewed entries).

Member: GTP cyclohydrolase IV (EC 3.5.4.39). Genes: mptA (PYCH_01300, F8AFT8)
  GTP + H2O = 7,8-dihydroneopterin 2',3'-cyclic phosphate + formate + diphosphate + H(+) [RHEA:25860]
Member: beta-ribofuranosylphenol 5'-phosphate synthase (EC 2.4.2.54). Genes: PYCH_05770 (F8AI38)
  5-phospho-alpha-D-ribose 1-diphosphate + 4-hydroxybenzoate + H(+) = 4-(beta-D-ribofuranosyl)phenol 5'-phosphate + CO2 + diphosphate [RHEA:48556]
